One subsystem of iNP636_Coleaginosus_ATCC20509_mod_names_V2 (Waschina/cobrar), a genome-scale metabolic model of Cutaneotrichosporon curvatum: 477 reactions and 175 genes (part 1 of 2).
The model file names no subsystems; reactions are grouped by the subsystem or pathway that their identifiers have in BiGG, VMH, KEGG or MetaCyc, so a group may be only a fragment of its pathway.

1. chitin deacetylase
   chitin [[cytoplasm]] + H2O [[cytoplasm]] => acetate [[cytoplasm]] + chitosan [[cell envelope]] + H+ [[cytoplasm]]
   Genes: g576.t1

2. acetate transport
   acetate [[cytoplasm]] <=> acetate [[nucleus]]

3. acetate transport
   acetate [[cytoplasm]] <=> acetate [[mitochondrion]]

4. acetate transport
   acetate [[extracellular]] <=> acetate [[cytoplasm]]
   Genes: g2698.t1

5. dihydoorotic acid (ubiquinone-6)
   (S)-dihydroorotate [[cytoplasm]] + ubiquinone-6 [[mitochondrion]] => orotate [[cytoplasm]] + ubiquinol-6 [[mitochondrion]]
   Genes: g4783.t1

6. dolichyl-phosphate D-mannosyltransferase
   GDP-alpha-D-mannose [[cytoplasm]] + dolichyl phosphate [[cytoplasm]] => dolichyl D-mannosyl phosphate [[endoplasmic reticulum]] + GDP [[cytoplasm]]
   Genes: g3339.t1

7. lipid phosphate phosphatase
   1,2-diacylglycerol 3-diphosphate [[cell envelope]] + H2O [[cytoplasm]] => 2 H+ [[cell envelope]] + phosphatidate [[cell envelope]] + phosphate [[cytoplasm]]
   Genes: g920.t1

8. phosphatidate transport
   phosphatidate [[cell envelope]] <=> phosphatidate [[cytoplasm]]

9. phosphatidate transport
   phosphatidate [[cytoplasm]] <=> phosphatidate [[mitochondrion]]

10. phosphatidate transport
   phosphatidate [[endoplasmic reticulum]] <=> phosphatidate [[cytoplasm]]

11. phospholipase B
   fatty acid [[cell envelope]] + sn-glycero-3-phosphocholine [[cell envelope]] + H+ [[cell envelope]] <=> 1-acylglycerophosphocholine [[cell envelope]] + H2O [[cytoplasm]]
   Genes: g5323.t1 or g5323.t1 or g5323.t1 or g5323.t1 or g5323.t1

12. phospholipase B
   2 fatty acid [[cell envelope]] + sn-glycero-3-phosphocholine [[cell envelope]] + H+ [[cell envelope]] <=> 2 H2O [[cytoplasm]] + phosphatidylcholine [[cell envelope]]
   Genes: g5323.t1

13. DNF1 flippase
   phosphatidylcholine [[cytoplasm]] <=> phosphatidylcholine [[cell envelope]]
   Genes: g4280.t1

14. phospholipase B
   glycerophosphatidylethanolamine [[cell envelope]] + 2 fatty acid [[cell envelope]] <=> 2 H2O [[cytoplasm]] + phosphatidylethanolamine [[cell envelope]]
   Genes: g5323.t1

15. DNF1 flippase
   phosphatidylethanolamine [[cytoplasm]] <=> phosphatidylethanolamine [[cell envelope]]
   Genes: g4280.t1

16. PI4,5P2:YIL105C binding to TORC2 at plasma membrane
   1D-myo-inositol 4,5-bisphosphate:SLM1 [[cytoplasm]] + AVO1:AVO2:BIT61:LST8:TOR2:TSC11 [[cell envelope]] <=> 1D-myo-inositol 4,5-bisphosphate:AVO1:AVO2:BIT61:LST8:SLM1:TOR2:TSC11 [[cell envelope]]

17. PI4,5P2:YNL047C binding to TORC2 at plasma membrane
   1D-myo-inositol 4,5-bisphosphate:SLM2 [[cytoplasm]] + AVO1:AVO2:BIT61:LST8:TOR2:TSC11 [[cell envelope]] <=> 1D-myo-inositol 4,5-bisphosphate:AVO1:AVO2:BIT61:LST8:SLM2:TOR2:TSC11 [[cell envelope]]

18. polyphosphatidylinositol phosphatase
   1-phosphatidyl-1D-myo-inositol 3,5-bisphosphate [[cell envelope]] + H2O [[cytoplasm]] <=> 2 H+ [[cell envelope]] + 1-phosphatidyl-1D-myo-inositol 3-phosphate [[cell envelope]] + phosphate [[cytoplasm]]
   Genes: g2665.t1

19. polyphosphatidylinositol phosphatase
   H2O [[cytoplasm]] + 1-phosphatidyl-1D-myo-inositol 3-phosphate [[cell envelope]] <=> 2 H+ [[cell envelope]] + 1-phosphatidyl-1D-myo-inositol [[cell envelope]] + phosphate [[cytoplasm]]
   Genes: g2665.t1

20. polyphosphatidylinositol phosphatase
   H2O [[cytoplasm]] + 1-phosphatidyl-1D-myo-inositol 4-phosphate [[cell envelope]] <=> 2 H+ [[cell envelope]] + 1-phosphatidyl-1D-myo-inositol [[cell envelope]] + phosphate [[cytoplasm]]
   Genes: g2665.t1

21. phosphatidylinositol 4-kinase
   ATP [[cytoplasm]] + 1-phosphatidyl-1D-myo-inositol [[cell envelope]] => ADP [[cytoplasm]] + 1-phosphatidyl-1D-myo-inositol 4-phosphate [[cell envelope]]
   Genes: g935.t1 or g5295.t1

22. phosphatidylinositol 4,5-bisphosphate 5-phosphatase
   1-phosphatidyl-1D-myo-inositol 4,5-bisphosphate [[cell envelope]] + H2O [[cytoplasm]] <=> 2 H+ [[cell envelope]] + 1-phosphatidyl-1D-myo-inositol 4-phosphate [[cell envelope]] + phosphate [[cytoplasm]]
   Genes: g2665.t1

23. phosphatidylinositol-4-phosphate 5-kinase
   ATP [[cytoplasm]] + 1-phosphatidyl-1D-myo-inositol 4-phosphate [[cell envelope]] => 1-phosphatidyl-1D-myo-inositol 4,5-bisphosphate [[cell envelope]] + ADP [[cytoplasm]]
   Genes: g439.t1

24. steryl ester hydrolase
   fatty acid [[cell envelope]] + fecosterol [[cell envelope]] <=> fecosterol ester [[cell envelope]] + H2O [[cytoplasm]]
   Genes: g689.t1

25. taurcholate via ABC system
   ATP [[vacuole]] + H2O [[vacuole]] + taurocholic acid [[cytoplasm]] => ADP [[vacuole]] + H+ [[vacuole]] + phosphate [[vacuole]] + taurocholic acid [[vacuole]]
   Genes: g4432.t1

26. triacylglycerol lipase
   diglyceride [[lipid particle]] + fatty acid [[lipid particle]] <=> H2O [[cytoplasm]] + triglyceride [[lipid particle]]
   Genes: g3523.t1 or g120.t1

27. (1->3)-beta-D-glucan transport
   (1->3)-beta-D-glucan [[cell envelope]] <=> (1->3)-beta-D-glucan [[cytoplasm]]

28. (R,R)-butanediol transport
   (R,R)-2,3-butanediol [[cytoplasm]] <=> (R,R)-2,3-butanediol [[extracellular]]

29. 1-phosphatidyl-1D-myo-inositol 4,5-bisphosphate transport
   1-phosphatidyl-1D-myo-inositol 4,5-bisphosphate [[cytoplasm]] <=> 1-phosphatidyl-1D-myo-inositol 4,5-bisphosphate [[nucleus]]

30. 1-phosphatidyl-1D-myo-inositol 4-phosphate transport
   1-phosphatidyl-1D-myo-inositol 4-phosphate [[cytoplasm]] <=> 1-phosphatidyl-1D-myo-inositol 4-phosphate [[nucleus]]

31. 1-phosphatidyl-1D-myo-inositol transport
   1-phosphatidyl-1D-myo-inositol [[mitochondrion]] <=> 1-phosphatidyl-1D-myo-inositol [[cytoplasm]]

32. 1-phosphatidyl-1D-myo-inositol transport
   1-phosphatidyl-1D-myo-inositol [[cytoplasm]] <=> 1-phosphatidyl-1D-myo-inositol [[nucleus]]

33. 1D-myo-inositol 1,3,4,5,6-pentakisphosphate diffusion
   myo-inositol 1,3,4,5,6-pentakisphosphate [[cytoplasm]] <=> myo-inositol 1,3,4,5,6-pentakisphosphate [[nucleus]]

34. 1D-myo-inositol 1-phosphate transport
   1D-myo-inositol 1-phosphate [[cytoplasm]] <=> 1D-myo-inositol 1-phosphate [Golgi] [[Golgi]]

35. 2-dehydro-3-deoxy-D-arabino-heptonate7-phohsphate transport
   7-phospho-2-dehydro-3-deoxy-D-arabino-heptonic acid [[cytoplasm]] <=> 7-phospho-2-dehydro-3-deoxy-D-arabino-heptonic acid [[mitochondrion]]

36. 2-dehydropantoate transport
   2-dehydropantoate [[cytoplasm]] <=> 2-dehydropantoate [[mitochondrion]]

37. 2-hydroxybutyrate transport
   2-hydroxybutyric acid [[extracellular]] + H+ [[extracellular]] <=> 2-hydroxybutyric acid [[cytoplasm]] + H+ [[cytoplasm]]

38. 2-isopropylmalate transport
   2-isopropylmalate [[cytoplasm]] <=> 2-isopropylmalate [[extracellular]]

39. 2-isopropylmalate transport
   2-isopropylmalate [[cytoplasm]] <=> 2-isopropylmalate [[mitochondrion]]

40. 2-methyl-1-butanol transport
   2-methylbutanol [[cytoplasm]] <=> 2-methylbutanol [[extracellular]]

41. 2-methyl-1-butanol transport
   2-methylbutanol [[cytoplasm]] <=> 2-methylbutanol [[mitochondrion]]

42. 2-methylbutanal transport
   2-methylbutanal [[cytoplasm]] <=> 2-methylbutanal [[extracellular]]

43. 2-methylbutanal transport
   2-methylbutanal [[cytoplasm]] <=> 2-methylbutanal [[mitochondrion]]

44. 2-methylbutyl transport
   2-methylbutyl acetate [[cytoplasm]] => 2-methylbutyl acetate [[extracellular]]

45. 2-methylpropanal transport
   isobutyraldehyde [[cytoplasm]] <=> isobutyraldehyde [[extracellular]]

46. 2-methylpropanal transport
   isobutyraldehyde [[cytoplasm]] <=> isobutyraldehyde [[mitochondrion]]

47. 2-oxobutanoate transporter
   2-oxobutanoate [[cytoplasm]] <=> 2-oxobutanoate [[mitochondrion]]

48. 2-phenylethanol transport
   2-phenylethanol [[extracellular]] <=> 2-phenylethanol [[cytoplasm]]

49. 2-phenylethanol transport
   2-phenylethanol [[mitochondrion]] <=> 2-phenylethanol [[cytoplasm]]

50. 3-(4-hydroxyphenyl)pyruvate transport
   3-(4-hydroxyphenyl)pyruvate [[cytoplasm]] + H+ [[cytoplasm]] <=> 3-(4-hydroxyphenyl)pyruvate [[mitochondrion]] + H+ [[mitochondrion]]

51. 3-(4-hydroxyphenyl)pyruvate transport
   3-(4-hydroxyphenyl)pyruvate [[cytoplasm]] + H+ [[cytoplasm]] <=> 3-(4-hydroxyphenyl)pyruvate [[peroxisome]] + H+ [[peroxisome]]

52. 3-carboxy-4-methyl-2-oxopentanoate transport
   (2S)-2-isopropyl-3-oxosuccinate(2-) [[cytoplasm]] <=> (2S)-2-isopropyl-3-oxosuccinate(2-) [[mitochondrion]]

53. 3-hexaprenyl-4,5-dihydroxybenzoate transport
   3-hexaprenyl-4,5-dihydroxybenzoic acid [[cytoplasm]] <=> 3-hexaprenyl-4,5-dihydroxybenzoic acid [[mitochondrion]]

54. 3-methyl-2-oxopentanoate transport
   3-methyl-2-oxobutanoate [[cytoplasm]] <=> 3-methyl-2-oxobutanoate [[mitochondrion]]

55. 3-methyl-oxopentanoate trasport
   (S)-3-methyl-2-oxopentanoate [[extracellular]] <=> (S)-3-methyl-2-oxopentanoate [[cytoplasm]]

56. 3-methyl-2-oxopentanoate transport
   (S)-3-methyl-2-oxopentanoate [[cytoplasm]] <=> (S)-3-methyl-2-oxopentanoate [[mitochondrion]]

57. 3-methylbutanal transport
   3-methylbutanal [[cytoplasm]] <=> 3-methylbutanal [[extracellular]]

58. 3-methylbutanal transport
   3-methylbutanal [[cytoplasm]] <=> 3-methylbutanal [[mitochondrion]]

59. 3-octaprenyl-4-hydroxybenzoate transport
   3-hexaprenyl-4-hydroxybenzoic acid [[cytoplasm]] <=> 3-hexaprenyl-4-hydroxybenzoic acid [[mitochondrion]]

60. 4-aminobenzoate transport
   4-aminobenzoate [[cytoplasm]] <=> 4-aminobenzoate [[extracellular]]

61. 4-aminobenzoate transport
   4-aminobenzoate [[cytoplasm]] <=> 4-aminobenzoate [[mitochondrion]]

62. 4-aminobutyrate transport
   gamma-aminobutyrate [[extracellular]] + H+ [[extracellular]] <=> gamma-aminobutyrate [[cytoplasm]] + H+ [[cytoplasm]]
   Genes: g2071.t1 or g241.t1 or g5022.t1 or g1729.t1 or g5933.t1 or g4745.t1 or g4964.t1 or g241.t1 or g6245.t1

63. 4-aminobutyrate transport
   gamma-aminobutyrate [[cytoplasm]] <=> gamma-aminobutyrate [[mitochondrion]]

64. 4-hydroxy-2-oxoglutarate transport
   4-hydroxy-2-oxoglutarate(2-) [[cytoplasm]] <=> 4-hydroxy-2-oxoglutarate(2-) [[mitochondrion]]

65. 4-hydroxy-2-oxoglutarate transport
   4-hydroxy-2-oxoglutarate(2-) [[cytoplasm]] <=> 4-hydroxy-2-oxoglutarate(2-) [[peroxisome]]

66. 4-hydroxybenzoate transport
   4-hydroxybenzoate [[cytoplasm]] <=> 4-hydroxybenzoate [[mitochondrion]]

67. 5-aminolevulinate transport
   5-aminolevulinate [[extracellular]] + H+ [[extracellular]] => 5-aminolevulinate [[cytoplasm]] + H+ [[cytoplasm]]
   Genes: g5933.t1 or g2071.t1 or g241.t1 or g4745.t1 or g4964.t1 or g241.t1 or g6245.t1

68. 5-aminolevulinate transport
   5-aminolevulinate [[cytoplasm]] <=> 5-aminolevulinate [[mitochondrion]]

69. 6-phospho-D-glucono-1,5-lactone transport
   6-O-phosphono-D-glucono-1,5-lactone [[cytoplasm]] <=> 6-O-phosphono-D-glucono-1,5-lactone [[endoplasmic reticulum]]

70. 7,8-diaminononanoate transport
   7,8-diaminononanoate [[extracellular]] + H+ [[extracellular]] <=> 7,8-diaminononanoate [[cytoplasm]] + H+ [[cytoplasm]]

71. 8-Amino-7-oxononanoate transport
   8-amino-7-oxononanoate [[extracellular]] + H+ [[extracellular]] <=> 8-amino-7-oxononanoate [[cytoplasm]] + H+ [[cytoplasm]]
   Genes: g5933.t1 or g241.t1 or g241.t1 or g4745.t1 or g4964.t1 or g6245.t1 or g5933.t1 or g2071.t1

72. acetaldehyde transport
   acetaldehyde [[mitochondrion]] <=> acetaldehyde [[cytoplasm]]

73. acetaldehyde transport
   acetaldehyde [[extracellular]] <=> acetaldehyde [[cytoplasm]]

74. acetic ester transport
   ethyl acetate [[cytoplasm]] => ethyl acetate [[extracellular]]

75. acetyl-CoA transport
   acetyl-CoA [[cytoplasm]] <=> acetyl-CoA [[nucleus]]

76. acetylcarnitine transport
   O-acetylcarnitine [[peroxisome]] => O-acetylcarnitine [[cytoplasm]]

77. carnithine-acetylcarnithine carrier
   (R)-carnitine [[mitochondrion]] + O-acetylcarnitine [[cytoplasm]] => (R)-carnitine [[cytoplasm]] + O-acetylcarnitine [[mitochondrion]]
   Genes: g207.t1

78. carnitine transport
   (R)-carnitine [[cytoplasm]] => (R)-carnitine [[peroxisome]]

79. carnitine-acetylcarnitine carrier
   (R)-carnitine [[cytoplasm]] + O-acetylcarnitine [[peroxisome]] => (R)-carnitine [[peroxisome]] + O-acetylcarnitine [[cytoplasm]]

80. O-acetylcarnintine transport into mitochondria
   O-acetylcarnitine [[cytoplasm]] => O-acetylcarnitine [[mitochondrion]]

81. L-carnitine transport
   (R)-carnitine [[extracellular]] <=> (R)-carnitine [[cytoplasm]]
   Genes: g1729.t1

82. adenine transport
   adenine [[extracellular]] + H+ [[extracellular]] => adenine [[cytoplasm]] + H+ [[cytoplasm]]
   Genes: g1112.t1 or g1112.t1

83. adenine transport
   adenine [[cytoplasm]] <=> adenine [[mitochondrion]]

84. adenosine transport
   adenosine [[extracellular]] + H+ [[extracellular]] => adenosine [[cytoplasm]] + H+ [[cytoplasm]]
   Genes: g3375.t1

85. ADP transport
   ADP [[cytoplasm]] <=> ADP [[nucleus]]

86. ADP transport
   ADP [[cytoplasm]] <=> ADP [[endoplasmic reticulum]]

87. ADP/ATP transporter
   ADP [[cytoplasm]] + ATP [[mitochondrion]] + H+ [[cytoplasm]] => ADP [[mitochondrion]] + ATP [[cytoplasm]] + H+ [[mitochondrion]]
   Genes: g4662.t1 or g2678.t1

88. ADP/ATP transporter
   ADP [[peroxisome]] + ATP [[cytoplasm]] + H+ [[peroxisome]] => ADP [[cytoplasm]] + ATP [[peroxisome]] + H+ [[cytoplasm]]
   Genes: g1563.t1

89. ADPribose diffusion
   ADP-ribose [[cytoplasm]] <=> ADP-ribose [[nucleus]]

90. allantoate uniport
   allantoate [[extracellular]] => allantoate [[cytoplasm]]
   Genes: g4471.t1 or g1093.t1 or g1898.t1 or g7395.t1 or g3915.t1

91. allantoin uniport
   allantoin [[extracellular]] => allantoin [[cytoplasm]]
   Genes: g7474.t1

92. ammonia transport
   ammonium [[cytoplasm]] <=> ammonium [[nucleus]]

93. ammonia transport
   ammonium [[extracellular]] <=> ammonium [[cytoplasm]]
   Genes: g1567.t1 or g1567.t1 or g5080.t1 or g2698.t1 or g1567.t1 or g1051.t1 or g1567.t1 or g1567.t1

94. AMP transport
   AMP [[cytoplasm]] <=> AMP [[peroxisome]]

95. AMP transport
   AMP [[nucleus]] <=> AMP [[cytoplasm]]

96. AMP/ATP transporter
   AMP [[peroxisome]] + ATP [[cytoplasm]] + H+ [[peroxisome]] => AMP [[cytoplasm]] + ATP [[peroxisome]] + H+ [[cytoplasm]]
   Genes: g1563.t1

97. ATP diffusion
   ATP [[cytoplasm]] => ATP [[nucleus]]

98. ATP transport
   ATP [[cytoplasm]] => ATP [[endoplasmic reticulum]]

99. ATP transport
   ATP [[cytoplasm]] => ATP [[peroxisome]]

100. bicarbonate transport
   bicarbonate [[cytoplasm]] <=> bicarbonate [[nucleus]]

101. biotin uptake
   biotin [[extracellular]] + H+ [[extracellular]] => biotin [[cytoplasm]] + H+ [[cytoplasm]]
   Genes: g2477.t1 or g2027.t1 or g6026.t1 or g2454.t1

102. CDP transport
   CDP [[cytoplasm]] <=> CDP [[nucleus]]

103. ceramide-2' (sphinganine:n-C24:0OH) transport
   ceramide-2' (C24) [[endoplasmic reticulum]] <=> ceramide-2' (C24) [Golgi] [[Golgi]]

104. ceramide-2' (sphinganine:n-C26:0OH) transport
   ceramide-2' (C26) [[endoplasmic reticulum]] <=> ceramide-2' (C26) [Golgi] [[Golgi]]

105. ceramide-3 (Phytosphingosine:n-C24:0OH) transport
   ceramide-3 (C24) [[endoplasmic reticulum]] <=> ceramide-3 (C24) [Golgi] [[Golgi]]

106. ceramide-3 (Phytosphingosine:n-C26:0OH) transport
   ceramide-3 (C26) [[endoplasmic reticulum]] <=> ceramide-3 (C26) [Golgi] [[Golgi]]

107. choline transport
   choline [[cell envelope]] <=> choline [[cytoplasm]]

108. citrate transport
   citrate(3-) [[extracellular]] + H+ [[extracellular]] <=> citrate(3-) [[cytoplasm]] + H+ [[cytoplasm]]

109. citrate transport
   (S)-malate [[mitochondrion]] + citrate(3-) [[cytoplasm]] <=> (S)-malate [[cytoplasm]] + citrate(3-) [[mitochondrion]]
   Genes: g4668.t1

110. alpha-ketoglutarate/malate transporter
   (S)-malate [[extracellular]] + 2-oxoglutarate [[cytoplasm]] <=> (S)-malate [[cytoplasm]] + 2-oxoglutarate [[extracellular]]

111. citrate/malate antiport
   (S)-malate [[cytoplasm]] + citrate(3-) [[peroxisome]] <=> (S)-malate [[peroxisome]] + citrate(3-) [[cytoplasm]]

112. malate/oxaloacetate shuttle
   (S)-malate [[peroxisome]] + oxaloacetate(2-) [[cytoplasm]] <=> (S)-malate [[cytoplasm]] + oxaloacetate(2-) [[peroxisome]]

113. L-malate transport
   (S)-malate [[extracellular]] + H+ [[extracellular]] <=> (S)-malate [[cytoplasm]] + H+ [[cytoplasm]]

114. malate transport
   (S)-malate [[cytoplasm]] + phosphate [[mitochondrion]] <=> (S)-malate [[mitochondrion]] + phosphate [[cytoplasm]]
   Genes: g2323.t1

115. citrate transport
   citrate(3-) [[cytoplasm]] + phosphoenolpyruvate [[mitochondrion]] <=> citrate(3-) [[mitochondrion]] + phosphoenolpyruvate [[cytoplasm]]
   Genes: g4668.t1

116. citrate transport
   citrate(3-) [[cytoplasm]] + isocitrate(3-) [[mitochondrion]] <=> citrate(3-) [[mitochondrion]] + isocitrate(3-) [[cytoplasm]]
   Genes: g4668.t1

117. AKG transporter, mitochonrial
   2-oxoglutarate [[cytoplasm]] + citrate(3-) [[mitochondrion]] => 2-oxoglutarate [[mitochondrion]] + citrate(3-) [[cytoplasm]]
   Genes: g4638.t1

118. 2-oxoadipate and 2-oxoglutarate transport
   2-oxoadipic acid [[cytoplasm]] + 2-oxoglutarate [[mitochondrion]] <=> 2-oxoadipic acid [[mitochondrion]] + 2-oxoglutarate [[cytoplasm]]
   Genes: g503.t1

119. 2-oxoadipate transport
   2-oxoadipic acid [[mitochondrion]] => 2-oxoadipic acid [[cytoplasm]]

120. 2-oxoglutarate transport
   2-oxoglutarate [[cytoplasm]] + H+ [[cytoplasm]] <=> 2-oxoglutarate [[nucleus]] + H+ [[nucleus]]

121. 2-oxoglutarate transport
   2-oxoglutarate [[extracellular]] + H+ [[extracellular]] <=> 2-oxoglutarate [[cytoplasm]] + H+ [[cytoplasm]]

122. AKG transporter, peroxisome
   2-oxoglutarate [[cytoplasm]] <=> 2-oxoglutarate [[peroxisome]]

123. citrate/isocitrate antiport
   citrate(3-) [[cytoplasm]] + isocitrate(3-) [[peroxisome]] <=> citrate(3-) [[peroxisome]] + isocitrate(3-) [[cytoplasm]]

124. CMP transport
   CMP [[cytoplasm]] <=> CMP [[mitochondrion]]
   Genes: g1067.t1

125. CO2 transport
   CO2 [[cytoplasm]] <=> CO2 [[endoplasmic reticulum]]

126. CO2 transport
   CO2 [[cytoplasm]] <=> carbon dioxide [Golgi] [[Golgi]]

127. CO2 transport
   CO2 [[cytoplasm]] <=> CO2 [[vacuole]]

128. CO2 transport
   CO2 [[nucleus]] <=> CO2 [[cytoplasm]]

129. CO2 transport
   CO2 [[cytoplasm]] <=> CO2 [[peroxisome]]

130. CO2 transport
   CO2 [[cytoplasm]] <=> CO2 [[mitochondrion]]

131. CO2 transport
   CO2 [[extracellular]] <=> CO2 [[cytoplasm]]

132. coenzyme A transport
   CoA [[cytoplasm]] <=> CoA [[endoplasmic reticulum]]

133. coenzyme A transport
   CoA [[cytoplasm]] <=> CoA [[nucleus]]

134. CTP transport
   CTP [[cytoplasm]] <=> CTP [[mitochondrion]]
   Genes: g1067.t1

135. CTP/CMP antiport
   CMP [[mitochondrion]] + CTP [[cytoplasm]] + 2 H+ [[cytoplasm]] => CMP [[cytoplasm]] + CTP [[mitochondrion]] + 2 H+ [[mitochondrion]]
   Genes: g1067.t1

136. cytidine transport
   cytidine [[extracellular]] + H+ [[extracellular]] => cytidine [[cytoplasm]] + H+ [[cytoplasm]]
   Genes: g3375.t1

137. cytosine transport
   cytosine [[extracellular]] + H+ [[extracellular]] => cytosine [[cytoplasm]] + H+ [[cytoplasm]]
   Genes: g1112.t1 or g1112.t1

138. D-arabinose transport
   D-arabinose [[extracellular]] <=> D-arabinose [[cytoplasm]]

139. D-erythrose 4-phosphate transport
   D-erythrose 4-phosphate(2-) [[cytoplasm]] <=> D-erythrose 4-phosphate(2-) [[mitochondrion]]

140. D-fructose transport
   D-fructose [[extracellular]] + H+ [[extracellular]] => D-fructose [[cytoplasm]] + H+ [[cytoplasm]]
   Genes: g5461.t1 or g7597.t1 or g5458.t1 or g4815.t1 or g6532.t1 or g1458.t1 or g7597.t1 or g5309.t1 or g988.t1 or g7597.t1 or g7597.t1 or g4815.t1 or g6446.t1 or g2067.t1 or g2489.t1 or g6532.t1 or g7597.t1 or g7597.t1 or g7498.t1 or g4009.t1 or g7523.t1 or g7597.t1 or g2489.t1

141. D-galactose transport
   D-galactose [[extracellular]] + H+ [[extracellular]] => D-galactose [[cytoplasm]] + H+ [[cytoplasm]]
   Genes: g5461.t1 or g7597.t1 or g5458.t1 or g4815.t1 or g6532.t1 or g1458.t1 or g7597.t1 or g5309.t1 or g988.t1 or g7597.t1 or g7597.t1 or g4815.t1 or g6446.t1 or g2067.t1 or g2489.t1 or g6532.t1 or g7597.t1 or g7597.t1 or g7498.t1 or g4009.t1 or g7523.t1 or g7597.t1 or g2489.t1

142. D-glucosamine 6-phosphate uniport
   alpha-D-glucosamine 6-phosphate [[extracellular]] <=> alpha-D-glucosamine 6-phosphate [[cytoplasm]]

143. D-lactate transport
   (R)-lactate [[extracellular]] + H+ [[extracellular]] <=> (R)-lactate [[cytoplasm]] + H+ [[cytoplasm]]
   Genes: g7597.t1 or g1849.t1 or g1898.t1 or g7597.t1 or g7597.t1 or g4009.t1

144. D-lactate transport
   (R)-lactate [[cytoplasm]] + H+ [[cytoplasm]] <=> (R)-lactate [[mitochondrion]] + H+ [[mitochondrion]]

145. D-lactate/pyruvate antiport
   (R)-lactate [[cytoplasm]] + pyruvate [[mitochondrion]] <=> (R)-lactate [[mitochondrion]] + pyruvate [[cytoplasm]]

146. pyruvate transport
   H+ [[cytoplasm]] + pyruvate [[cytoplasm]] <=> H+ [[mitochondrion]] + pyruvate [[mitochondrion]]

147. pyruvate transport
   H+ [[cytoplasm]] + pyruvate [[cytoplasm]] <=> H+ [[peroxisome]] + pyruvate [[peroxisome]]

148. D-mannose transport
   H+ [[extracellular]] + D-mannose [[extracellular]] => H+ [[cytoplasm]] + D-mannose [[cytoplasm]]
   Genes: g5461.t1 or g7597.t1 or g5458.t1 or g4815.t1 or g6532.t1 or g1458.t1 or g7597.t1 or g5309.t1 or g988.t1 or g7597.t1 or g7597.t1 or g4815.t1 or g6446.t1 or g2067.t1 or g2489.t1 or g6532.t1 or g7597.t1 or g7597.t1 or g7498.t1 or g4009.t1 or g7523.t1 or g7597.t1 or g2489.t1

149. D-sorbitol transport
   D-glucitol [[extracellular]] <=> D-glucitol [[cytoplasm]]

150. D-xylose transport
   D-xylose [[extracellular]] <=> D-xylose [[cytoplasm]]

151. dADP transport
   dADP [[cytoplasm]] <=> dADP [[nucleus]]

152. dCDP transport
   dCDP [[cytoplasm]] <=> dCDP [[nucleus]]

153. deamino-NAD+ diffusion
   deamido-NAD(+) [[cytoplasm]] <=> deamido-NAD(+) [[nucleus]]

154. deoxyadenosine transport
   2'-deoxyadenosine [[extracellular]] + H+ [[extracellular]] => 2'-deoxyadenosine [[cytoplasm]] + H+ [[cytoplasm]]

155. deoxycytidine transport
   deoxycytidine [[extracellular]] + H+ [[extracellular]] => deoxycytidine [[cytoplasm]] + H+ [[cytoplasm]]

156. deoxyguanosine transport
   2'-deoxyguanosine [[extracellular]] + H+ [[extracellular]] => 2'-deoxyguanosine [[cytoplasm]] + H+ [[cytoplasm]]

157. deoxyinosine transport
   2'-deoxyinosine [[extracellular]] + H+ [[extracellular]] => 2'-deoxyinosine [[cytoplasm]] + H+ [[cytoplasm]]

158. deoxyuridine transport
   2'-deoxyuridine [[extracellular]] + H+ [[extracellular]] => 2'-deoxyuridine [[cytoplasm]] + H+ [[cytoplasm]]

159. dGDP transport
   dGDP [[cytoplasm]] <=> dGDP [[nucleus]]

160. dhnpt transport
   7,8-dihydroneopterin [[cytoplasm]] <=> 7,8-dihydroneopterin [[mitochondrion]]

161. diglyceride transport
   diglyceride [[cytoplasm]] <=> diglyceride [[nucleus]]

162. dihydrofolate transport
   dihydrofolic acid [[cytoplasm]] <=> dihydrofolic acid [[mitochondrion]]

163. dihydropteroate transport
   7,8-dihydropteroate [[cytoplasm]] <=> 7,8-dihydropteroate [[mitochondrion]]

164. dihydroxyacetone phosphate transport
   dihydroxyacetone phosphate [[mitochondrion]] => dihydroxyacetone phosphate [[cytoplasm]]

165. diphosphate transport
   pyrophosphate [[cytoplasm]] <=> pyrophosphate [[peroxisome]]

166. DNF1 flippase
   phosphatidyl-L-serine [[cytoplasm]] <=> phosphatidyl-L-serine [[cell envelope]]
   Genes: g4280.t1

167. dolichol phosphate transport
   dolichyl phosphate [[cytoplasm]] + H+ [[cytoplasm]] <=> dolichyl phosphate [[endoplasmic reticulum]] + H+ [[endoplasmic reticulum]]

168. dTTP uniport
   dTTP [[extracellular]] <=> dTTP [[cytoplasm]]

169. dUDP diffusion
   dUDP [[cytoplasm]] <=> dUDP [[nucleus]]

170. dUMP transport
   dUMP [[cytoplasm]] <=> dUMP [[nucleus]]

171. episterol transport
   episterol [[extracellular]] <=> episterol [[cytoplasm]]
   Genes: g7452.t1 or g7452.t1 or g232.t1 or g7452.t1 or g7452.t1 or g7452.t1

172. ergosta-5,6,22,24,(28)-tetraen-3beta-ol transport
   ergosta-5,7,22,24(28)-tetraen-3beta-ol [[cytoplasm]] <=> ergosta-5,7,22,24(28)-tetraen-3beta-ol [[endoplasmic reticulum]]

173. ergosterol ester transport
   ergosterol ester [[cytoplasm]] <=> ergosterol ester [[lipid particle]]

174. ergosterol ester transport
   ergosterol ester [[cytoplasm]] <=> ergosterol ester [[cell envelope]]

175. steryl ester hydrolase
   ergosterol [[cell envelope]] + fatty acid [[cell envelope]] <=> ergosterol ester [[cell envelope]] + H2O [[cytoplasm]]
   Genes: g689.t1

176. ergosterol transport
   ergosterol [[endoplasmic reticulum]] <=> ergosterol [[cytoplasm]]

177. ergosterol transport
   ergosterol [[extracellular]] <=> ergosterol [[cytoplasm]]
   Genes: g7452.t1 or g7452.t1 or g232.t1 or g7452.t1 or g7452.t1 or g7452.t1

178. ergosterol transport
   ergosterol [[cell envelope]] <=> ergosterol [[cytoplasm]]
   Genes: g7452.t1 or g7452.t1 or g232.t1 or g7452.t1 or g7452.t1 or g7452.t1

179. ergosterol transport
   ergosterol [[cytoplasm]] <=> ergosterol [[lipid particle]]

180. ergosterol transport
   ergosterol [[cytoplasm]] <=> ergosterol [[cell envelope]]

181. ethanol transport
   ethanol [[cytoplasm]] <=> ethanol [[extracellular]]

182. ethanol transport
   ethanol [[cytoplasm]] <=> ethanol [[mitochondrion]]

183. fad/FMN antiport
   FAD [[cytoplasm]] + FMN [[mitochondrion]] => FAD [[mitochondrion]] + FMN [[cytoplasm]]
   Genes: g2384.t1

184. fadH2 transport
   FADH2 [[cytoplasm]] <=> FADH2 [[mitochondrion]]
   Genes: g2384.t1

185. farnesyl diphosphate transport
   2-trans,6-trans-farnesyl diphosphate [[cytoplasm]] <=> 2-trans,6-trans-farnesyl diphosphate [[mitochondrion]]

186. fatty acid transport
   hexacosanoyl-CoA [[cytoplasm]] <=> hexacosanoyl-CoA [[peroxisome]]

187. fatty acid transport
   tetracosanoyl-CoA [[cytoplasm]] <=> tetracosanoyl-CoA [[peroxisome]]

188. fatty acid transport
   decanoate [[cytoplasm]] => decanoate [[peroxisome]]

189. fatty acid transport
   laurate [[cytoplasm]] => laurate [[peroxisome]]

190. fatty acid transport
   myristoleate [[cytoplasm]] => myristoleate [[peroxisome]]

191. fatty acid transport
   octanoate [[cytoplasm]] => octanoate [[peroxisome]]

192. fatty acid transport
   myristate [[extracellular]] <=> myristate [[cytoplasm]]

193. fatty acid transport
   myristate [[cytoplasm]] => myristate [[peroxisome]]

194. fatty acid transport via ABC system
   myristoyl-CoA [[cytoplasm]] + ATP [[peroxisome]] + H2O [[peroxisome]] => myristoyl-CoA [[peroxisome]] + ADP [[peroxisome]] + H+ [[peroxisome]] + phosphate [[peroxisome]]
   Genes: g359.t1 and g6619.t1

195. fatty acid transport via ABC system
   ATP [[peroxisome]] + H2O [[peroxisome]] + tetradecenoyl-CoA [[cytoplasm]] => ADP [[peroxisome]] + H+ [[peroxisome]] + phosphate [[peroxisome]] + tetradecenoyl-CoA [[peroxisome]]
   Genes: g359.t1 and g6619.t1

196. fatty acyl-CoA transport via ABC system
   ATP [[peroxisome]] + H2O [[peroxisome]] + palmitoyl-CoA [[cytoplasm]] => ADP [[peroxisome]] + H+ [[peroxisome]] + phosphate [[peroxisome]] + palmitoyl-CoA [[peroxisome]]
   Genes: g359.t1 and g6619.t1

197. fatty acyl-CoA transport via ABC system
   hexadec-2-enoyl-CoA [[cytoplasm]] + ATP [[peroxisome]] + H2O [[peroxisome]] => hexadec-2-enoyl-CoA [[peroxisome]] + ADP [[peroxisome]] + H+ [[peroxisome]] + phosphate [[peroxisome]]
   Genes: g359.t1 and g6619.t1

198. fatty acyl-CoA transport via ABC system
   oleoyl-CoA [[cytoplasm]] + ATP [[peroxisome]] + H2O [[peroxisome]] => oleoyl-CoA [[peroxisome]] + ADP [[peroxisome]] + H+ [[peroxisome]] + phosphate [[peroxisome]]
   Genes: g359.t1 and g6619.t1

199. fatty acyl-CoA transport via ABC system
   octadec-9-ynoyl-CoA [[cytoplasm]] + ATP [[peroxisome]] + H2O [[peroxisome]] => octadec-9-ynoyl-CoA [[peroxisome]] + ADP [[peroxisome]] + H+ [[peroxisome]] + phosphate [[peroxisome]]
   Genes: g359.t1 and g6619.t1

200. fatty acyl-CoA transport via ABC system
   ATP [[peroxisome]] + H2O [[peroxisome]] + stearoyl-CoA [[cytoplasm]] => ADP [[peroxisome]] + H+ [[peroxisome]] + phosphate [[peroxisome]] + stearoyl-CoA [[peroxisome]]
   Genes: g359.t1 and g6619.t1

201. fatty-acyl-ACP transport
   lauroyl-[acyl-carrier protein] [[mitochondrion]] => lauroyl-[acyl-carrier protein] [[cytoplasm]]

202. fatty-acyl-ACP transport
   myristoyl-[acyl-carrier protein] [[mitochondrion]] => myristoyl-[acyl-carrier protein] [[cytoplasm]]

203. fatty-acyl-ACP transport
   (Z)-tetradec-7-enoyl-[acyl-carrier protein] [[mitochondrion]] => (Z)-tetradec-7-enoyl-[acyl-carrier protein] [[cytoplasm]]

204. fatty-acyl-ACP transport
   palmitoyl-[acyl-carrier protein] [[mitochondrion]] => palmitoyl-[acyl-carrier protein] [[cytoplasm]]

205. fatty-acyl-ACP transport
   cis-palmitoleoyl-[acyl-carrier protein] [[mitochondrion]] => cis-palmitoleoyl-[acyl-carrier protein] [[cytoplasm]]

206. fatty-acyl-ACP transport
   stearoyl-[acyl-carrier protein] [[mitochondrion]] => stearoyl-[acyl-carrier protein] [[cytoplasm]]

207. fatty-acyl-ACP transport
   cis-vaccenoyl-[acyl-carrier protein] [[mitochondrion]] => cis-vaccenoyl-[acyl-carrier protein] [[cytoplasm]]

208. fatty-acyl-ACP transport
   octadec-9-ynoyl-[acyl-carrier protein] [[mitochondrion]] => octadec-9-ynoyl-[acyl-carrier protein] [[cytoplasm]]

209. fecosterol transport
   fecosterol [[extracellular]] <=> fecosterol [[cytoplasm]]
   Genes: g7452.t1 or g7452.t1 or g232.t1 or g7452.t1 or g7452.t1 or g7452.t1

210. fecosterol transport
   fecosterol [[cell envelope]] <=> fecosterol [[cytoplasm]]
   Genes: g7452.t1 or g7452.t1 or g232.t1 or g7452.t1 or g7452.t1 or g7452.t1

211. fecosterol transport
   fecosterol [[cytoplasm]] <=> fecosterol [[endoplasmic reticulum]]

212. formate transport
   formate [[mitochondrion]] => formate [[cytoplasm]]

213. formate  dehydrogenase, cytosolic/mitochondrial
   formate [[cytoplasm]] + H+ [[cytoplasm]] + ubiquinone-6 [[mitochondrion]] => CO2 [[cytoplasm]] + ubiquinol-6 [[mitochondrion]]

214. formate transport
   formate [[extracellular]] <=> formate [[cytoplasm]]

215. formate transport
   fumarate [[extracellular]] + H+ [[extracellular]] <=> fumarate [[cytoplasm]] + H+ [[cytoplasm]]

216. GDP transport
   GDP [Golgi] [[Golgi]] + H+ [[cytoplasm]] <=> GDP [[cytoplasm]] + H+ [Golgi] [[Golgi]]

217. V-ATPase, Golgi
   ATP [Golgi] [[Golgi]] + H2O [Golgi] [[Golgi]] + 2 H+ [Golgi] [[Golgi]] => ADP [Golgi] [[Golgi]] + 3 H+ [[cytoplasm]] + phosphate [Golgi] [[Golgi]]
   Genes: g2686.t1 and g6544.t1 and g312.t1 and g663.t1 and g2582.t1 and g5226.t1 and g5665.t1 and g950.t1 and g4417.t1 and g7026.t1 and g7228.t1 and (g4193.t1 or g4193.t1) and g390.t1

218. GDP transport
   GDP [[cytoplasm]] <=> GDP [[nucleus]]

219. GDP-alpha-D-mannose transport
   GDP-alpha-D-mannose [[cytoplasm]] <=> GDP-alpha-D-mannose [Golgi] [[Golgi]]

220. GDP-mannose antiport
   GDP-alpha-D-mannose [[cytoplasm]] + GMP [Golgi] [[Golgi]] => GDP-alpha-D-mannose [Golgi] [[Golgi]] + GMP [[cytoplasm]]
   Genes: g563.t1

221. NAD transport
   GMP [[cytoplasm]] + NAD [[cytoplasm]] <=> GMP [[mitochondrion]] + NAD [[mitochondrion]]
   Genes: g7374.t1

222. glucose 6-phosphate transport
   D-glucose 6-phosphate [[cytoplasm]] <=> D-glucose 6-phosphate [[endoplasmic reticulum]]

223. glutathione transport
   glutathione [[extracellular]] => glutathione [[cytoplasm]]
   Genes: g6670.t1

224. reduced glutathione via ABC system
   ATP [[vacuole]] + glutathione [[cytoplasm]] + H2O [[vacuole]] => ADP [[vacuole]] + glutathione [[vacuole]] + H+ [[vacuole]] + phosphate [[vacuole]]
   Genes: g1295.t1

225. glutathione transport
   glutathione [[cytoplasm]] <=> glutathione [[vacuole]]
   Genes: g6672.t1 or g1295.t1 or g3189.t1 or g4036.t1 or g7190.t1 or g1295.t1 or g679.t1 or g4036.t1 or g7190.t1 or g4432.t1

226. glycero-3-phospho-1-inositol transport
   1-(sn-glycero-3-phospho)-1D-myo-inositol [[extracellular]] <=> 1-(sn-glycero-3-phospho)-1D-myo-inositol [[cytoplasm]]
   Genes: g7392.t1

227. glycero-3-phosphocholine transport
   sn-glycero-3-phosphocholine [[extracellular]] <=> sn-glycero-3-phosphocholine [[cytoplasm]]
   Genes: g7392.t1

228. sn-glycero-3-phosphocholine transport
   sn-glycero-3-phosphocholine [[cytoplasm]] <=> sn-glycero-3-phosphocholine [[mitochondrion]]

229. glycerol-3-phosphate shuttle
   glycerol 3-phosphate [[cytoplasm]] => glycerol 3-phosphate [[mitochondrion]]

230. glycine transport
   L-glycine [[extracellular]] + H+ [[extracellular]] <=> L-glycine [[cytoplasm]] + H+ [[cytoplasm]]
   Genes: g290.t1 or g2169.t1 or g6463.t1 or g1729.t1 or g1729.t1 or g959.t1 or g3852.t1 or g1729.t1 or g6463.t1 or g7308.t1 or g2743.t1 or g1729.t1 or g6463.t1 or g1729.t1 or g6463.t1 or g5022.t1

231. glycine transport
   L-glycine [[cytoplasm]] + H+ [[cytoplasm]] <=> L-glycine [[mitochondrion]] + H+ [[mitochondrion]]

232. glycoaldehyde transport
   glycolaldehyde [[extracellular]] <=> glycolaldehyde [[cytoplasm]]

233. glycoaldehyde transport
   glycolaldehyde [[cytoplasm]] <=> glycolaldehyde [[mitochondrion]]

234. glycogen vacuolar 'transport' via autophagy
   glycogen [[cytoplasm]] => glycogen [[vacuole]]

235. glyoxylate transport
   glyoxylate [[cytoplasm]] <=> glyoxylate [[extracellular]]

236. glyoxylate transport
   glyoxylate [[cytoplasm]] <=> glyoxylate [[peroxisome]]

237. GTP/GDP translocase
   GDP [[mitochondrion]] + GTP [[cytoplasm]] + H+ [[cytoplasm]] => GDP [[cytoplasm]] + GTP [[mitochondrion]] + H+ [[mitochondrion]]
   Genes: g6630.t1

238. guanine transport
   guanine [[extracellular]] + H+ [[extracellular]] <=> guanine [[cytoplasm]] + H+ [[cytoplasm]]
   Genes: g1112.t1 or g1112.t1

239. guanine transport
   guanine [[cytoplasm]] <=> guanine [[mitochondrion]]

240. guanosine transport
   guanosine [[extracellular]] + H+ [[extracellular]] => guanosine [[cytoplasm]] + H+ [[cytoplasm]]

241. guanosine transport
   guanosine [[cytoplasm]] + H+ [[cytoplasm]] <=> guanosine [[mitochondrion]] + H+ [[mitochondrion]]

242. H2O transport
   H2O [[cytoplasm]] <=> H2O [[endoplasmic reticulum]]

243. H2O transport
   H2O [[extracellular]] <=> H2O [[cytoplasm]]
   Genes: g1879.t1

244. H2O transport
   H2O [[cytoplasm]] <=> H2O [Golgi] [[Golgi]]

245. H2O transport
   H2O [[cytoplasm]] <=> H2O [[mitochondrion]]

246. H2O transport
   H2O [[nucleus]] <=> H2O [[cytoplasm]]

247. H2O transport
   H2O [[cytoplasm]] <=> H2O [[peroxisome]]

248. H2O transport
   H2O [[cytoplasm]] <=> H2O [[vacuole]]

249. H2O transport
   H2O [[cytoplasm]] <=> H2O [[lipid particle]]

250. hexacosanoyl-CoA transport
   hexacosanoyl-CoA [[cytoplasm]] <=> hexacosanoyl-CoA [[endoplasmic reticulum]]

251. hexadecanoate (n-C16:0) transport
   palmitate [[extracellular]] => palmitate [[cytoplasm]]

252. fatty acid transport
   palmitate [[cytoplasm]] => palmitate [[peroxisome]]

253. hexadecenoate (n-C16:1) transport
   palmitoleate [[extracellular]] => palmitoleate [[cytoplasm]]

254. fatty acid transport
   palmitoleate [[cytoplasm]] => palmitoleate [[peroxisome]]

255. histidine transport
   H+ [[mitochondrion]] + L-histidine [[mitochondrion]] <=> H+ [[cytoplasm]] + L-histidine [[cytoplasm]]

256. L-histidine transport
   H+ [[vacuole]] + L-histidine [[cytoplasm]] => H+ [[cytoplasm]] + L-histidine [[vacuole]]
   Genes: g5832.t1 or g1898.t1 or g516.t1

257. L-histidine transport
   H+ [[extracellular]] + L-histidine [[extracellular]] <=> H+ [[cytoplasm]] + L-histidine [[cytoplasm]]
   Genes: g6463.t1 or g290.t1 or g2169.t1 or g1729.t1 or g1729.t1 or g959.t1 or g3852.t1 or g1729.t1 or g6463.t1 or g7308.t1 or g2743.t1 or g1729.t1 or g6463.t1 or g1729.t1 or g6463.t1 or g5022.t1

258. hydrogen peroxide transport
   hydrogen peroxide [[cytoplasm]] <=> hydrogen peroxide [[nucleus]]

259. hydroxymethylglutaryl-CoA transport
   3-hydroxy-3-methylglutaryl-CoA [[cytoplasm]] <=> 3-hydroxy-3-methylglutaryl-CoA [[mitochondrion]]

Subsystem: Transport